Target: Edn2
Organism: Mus musculus (translated from human by orthology)
Evidence: text mining, prediction, high-throughput screens or automatic expansion of pathway diagrams; not curated as such by hand
Identifier: P22389
Protein name: Endothelin-2

Text-mined or predicted regulation:
Transcription factors without a cited paper, each regulates transcription of Edn2: Ctcf, Egr1, Fos, Gata2, Gata3, Stat1, Tfap2c [PAZAR, DoRothEA confidence D]; Epas1, Junb, Nfkb2, Prdm14, Snai2, Zkscan1 [ReMap, DoRothEA confidence D]; Hif1a [RegNetwork, TRED, DoRothEA confidence D]